CRISPR-Cas system in archaeon bin1429

Genome GCA_020343435.1 (Other_Archaea); 1 of 46 orthologous groups present.

- Cas4, CRISPR/Cas system-associated exonuclease Cas4, RecB family (COG1468): JSW08_03505 (UCD20813.1, 212 aa)
Not found in this genome: Cas3 (COG1203), Csm5 (COG1332), Cmr4 (COG1336), Csm3 (COG1337), Cas2 (COG1343), Cas10 (COG1353), Cmr1 (COG1367), Csm2 (COG1421), Csx1 (COG1517), Cas1 (COG1518), Csm4 (COG1567), Cas6 (COG1583), Cmr6 (COG1604), Cas5 (COG1688), Cmr3 (COG1769), Cas7 (COG1857), Cas3 (COG2254), Cmr5 (COG3337), Csa3 (COG3415), Cas9 (COG3513), Cas7 (COG3649), Csm6 (COG4006), Cas4 (COG4343), Cas6a (COG5551), Cas10d (COG5930), Cas12a (COG5931), Cas3f (COG5932), Cas5f (COG5933), Cas6e (COG5934), Cas6f (COG5935), Cas7f (COG5936), Cas8a4 (COG5937), Cas8b1 (COG5938), Cas8b2 (COG5939), Cas8b3 (COG5940), Cas8c (COG5941), Cas8e (COG5942), Cas8f (COG5943), Cas8g1 (COG5944), Csb1gr7 (COG5945), Csb5gr5 (COG5946), Csc1gr5 (COG5947), Csc2gr7 (COG5948), Cse2gr11 (COG5949), Csx10gr5 (COG5950)
